A KEGG organism pathway
Organism: Peredibacter starrii (Prokaryotes > Bacteria > Bdellovibrionota > Peredibacter)
Genes are placed on KEGG's reference pathway by orthology. The organism may not use every step.

[Reaction sequence 1]
Step 1: D-Fructose 6-phosphate + D-Glyceraldehyde 3-phosphate <=> D-Erythrose 4-phosphate + D-Xylulose 5-phosphate (R01067, EC 2.2.1.1). Catalysed by transketolase: SOO65_11270.
Step 2: D-Erythrose 4-phosphate + D-Fructose 6-phosphate <=> Sedoheptulose 7-phosphate + D-Glyceraldehyde 3-phosphate. Sedoheptulose 7-phosphate + D-Glyceraldehyde 3-phosphate <=> D-Erythrose 4-phosphate + D-Fructose 6-phosphate (R08575, EC 2.2.1.2). Catalysed by transaldolase: fsa (SOO65_11860).
Step 3: Sedoheptulose 7-phosphate + D-Glyceraldehyde 3-phosphate <=> D-Ribose 5-phosphate + D-Xylulose 5-phosphate (R01641, EC 2.2.1.1). Catalysed by transketolase: SOO65_11270.
Step 4: D-Xylulose 5-phosphate <=> D-Ribulose 5-phosphate. D-Ribulose 5-phosphate <=> D-Xylulose 5-phosphate (R01529, EC 5.1.3.1). Catalysed by ribulose-phosphate 3-epimerase: rpe (SOO65_01245).
Step 5: D-Ribulose 5-phosphate <=> D-Ribose 5-phosphate. D-Ribose 5-phosphate <=> D-Ribulose 5-phosphate (R01056, EC 5.3.1.6). Catalysed by ribose 5-phosphate isomerase B: rpiB (SOO65_04250).

[Reaction sequence 2 (genes listed for only part of it)]
Step 1: beta-D-Glucose 6-phosphate => D-Glucono-1,5-lactone 6-phosphate. Reaction R02736 or R10907. No gene is listed for this step.
Step 2: D-Glucono-1,5-lactone 6-phosphate => 6-Phospho-D-gluconate. Reaction R02035. No gene is listed for this step.
Step 3: 6-Phospho-D-gluconate => D-Ribulose 5-phosphate. Reaction R01528 or R10221. No gene is listed for this step.
Step 4: D-Ribulose 5-phosphate <=> D-Xylulose 5-phosphate. Reaction R01529 (rpe), as in step 4 of reaction sequence 1.
Step 5: From the product of step 3: D-Ribulose 5-phosphate <=> D-Ribose 5-phosphate. Reaction R01056 (rpiB), as in step 5 of reaction sequence 1.
Step 6: D-Ribose 5-phosphate + D-Xylulose 5-phosphate <=> Sedoheptulose 7-phosphate + D-Glyceraldehyde 3-phosphate. Reaction R01641 (SOO65_11270), as in step 3 of reaction sequence 1.
Step 7: Sedoheptulose 7-phosphate + D-Glyceraldehyde 3-phosphate <=> D-Erythrose 4-phosphate + D-Fructose 6-phosphate. Reaction R08575 (fsa), as in step 2 of reaction sequence 1.
Step 8: D-Erythrose 4-phosphate + D-Xylulose 5-phosphate <=> D-Fructose 6-phosphate + D-Glyceraldehyde 3-phosphate. Reaction R01067 (SOO65_11270), as in step 1 of reaction sequence 1.
Step 9: D-Fructose 6-phosphate <=> alpha-D-Glucose 6-phosphate. alpha-D-Glucose 6-phosphate <=> D-Fructose 6-phosphate (R13199, EC 5.3.1.9). Catalysed by glucose-6-phosphate isomerase: SOO65_17400.
Step 10: alpha-D-Glucose 6-phosphate <=> beta-D-Glucose 6-phosphate (R02739, EC 5.3.1.9). Catalysed by glucose-6-phosphate isomerase: SOO65_17400.

[Reaction sequence 3 (genes listed for only part of it)]
Step 1: D-Ribulose 5-phosphate + Formaldehyde <=> D-arabino-Hex-3-ulose 6-phosphate. Reaction R05338. No gene is listed for this step.
Step 2: D-arabino-Hex-3-ulose 6-phosphate <=> D-Fructose 6-phosphate. Reaction R05339. No gene is listed for this step.
Step 3: D-Fructose 6-phosphate => D-Fructose 1,6-bisphosphate. ATP + D-Fructose 6-phosphate <=> ADP + D-Fructose 1,6-bisphosphate (R00756, EC 2.7.1.11). Catalysed by 6-phosphofructokinase 1: pfkA (SOO65_20100).
Step 4: D-Fructose 1,6-bisphosphate <=> D-Glyceraldehyde 3-phosphate. D-Fructose 1,6-bisphosphate <=> Glycerone phosphate + D-Glyceraldehyde 3-phosphate (R01068, EC 4.1.2.13). Catalysed by fructose-bisphosphate aldolase, class II: fbaA (SOO65_13395).

[Further reactions]
* D-Ribose 5-phosphate <=> 5-Phospho-alpha-D-ribose 1-diphosphate. ATP + D-Ribose 5-phosphate <=> AMP + 5-Phospho-alpha-D-ribose 1-diphosphate (R01049, EC 2.7.6.1). Catalysed by ribose-phosphate pyrophosphokinase: SOO65_01185.
* 6-Phospho-D-gluconate => 6-Phospho-2-dehydro-D-gluconate. 6-Phospho-D-gluconate + NAD+ <=> 6-Phospho-2-dehydro-D-gluconate + NADH + H+ (R02032, EC 1.1.1.43). Catalysed by phosphogluconate 2-dehydrogenase: SOO65_16880.
* 6-Phospho-D-gluconate => 6-Phospho-2-dehydro-D-gluconate. 6-Phospho-D-gluconate + NADP+ <=> 6-Phospho-2-dehydro-D-gluconate + NADPH + H+ (R02034, EC 1.1.1.43). Catalysed by phosphogluconate 2-dehydrogenase: SOO65_16880.
* alpha-D-Glucose 6-phosphate <=> beta-D-Fructose 6-phosphate (R02740, EC 5.3.1.9). Catalysed by glucose-6-phosphate isomerase: SOO65_17400.
* D-Glycerate => 2-Phospho-D-glycerate. D-Glycerate + ATP <=> 2-Phospho-D-glycerate + ADP (R08572, EC 2.7.1.165). Catalysed by glycerate 2-kinase: SOO65_07855.
* alpha-D-Ribose 1-phosphate <=> D-Ribose 5-phosphate (R01057, EC 5.4.2.2). Catalysed by phosphoglucomutase: SOO65_17925.
* 2-Deoxy-D-ribose 5-phosphate <=> D-Glyceraldehyde 3-phosphate. 2-Deoxy-D-ribose 5-phosphate <=> D-Glyceraldehyde 3-phosphate + Acetaldehyde (R01066, EC 4.1.2.4). Catalysed by deoxyribose-phosphate aldolase: deoC (SOO65_04200).

Name of this pathway: Pentose phosphate pathway - Peredibacter starrii
KEGG pathway psti00030
Class: Metabolism > Carbohydrate metabolism

[Modules complete in this genome]
* PRPP biosynthesis, ribose-5P => PRPP (M00005)
* Pentose phosphate pathway, non-oxidative phase, fructose-6P => ribose-5P (M00007)
